Organism: Alteromonas pelagimontana. Proteins placed by automatic annotation (unreviewed entries).

Sub-pathway: 5-phospho-alpha-D-ribose 1-diphosphate from D-ribose 5-phosphate (route I)
Step 1 of 1: ribose-phosphate diphosphokinase (EC 2.7.6.1). Genes: prs (CA267_002215, A0A6M4M990)
  D-ribose 5-phosphate + ATP = 5-phospho-alpha-D-ribose 1-diphosphate + AMP + H(+) [RHEA:15609]

Pathway: 5-phospho-alpha-D-ribose 1-diphosphate biosynthesis (metabolic intermediate biosynthesis) in Alteromonas pelagimontana.
